# Thhalv10021440m.g targets

Organism: Eutrema salsugineum
Source: PlantRegMap
Method: promoter scan with the factor's binding motif, no further support

Genes with the motif in their promoter (256):
Thhalv10000057m.g, Thhalv10000273m.g, Thhalv10000401m.g, Thhalv10000601m.g, Thhalv10000727m.g, Thhalv10000915m.g, Thhalv10000956m.g, Thhalv10000997m.g, Thhalv10001407m.g, Thhalv10001423m.g, Thhalv10001441m.g, Thhalv10002005m.g, Thhalv10002117m.g, Thhalv10002275m.g, Thhalv10002296m.g, Thhalv10002318m.g, Thhalv10002354m.g, Thhalv10002472m.g, Thhalv10002771m.g, Thhalv10002828m.g, Thhalv10002838m.g, Thhalv10002850m.g, Thhalv10003070m.g, Thhalv10003280m.g, Thhalv10003310m.g,
Thhalv10003346m.g, Thhalv10003526m.g, Thhalv10003546m.g, Thhalv10003665m.g, Thhalv10003712m.g, Thhalv10003971m.g, Thhalv10004094m.g, Thhalv10004278m.g, Thhalv10004360m.g, Thhalv10004431m.g, Thhalv10004495m.g, Thhalv10004633m.g, Thhalv10004824m.g, Thhalv10005341m.g, Thhalv10005389m.g, Thhalv10005407m.g, Thhalv10005447m.g, Thhalv10005487m.g, Thhalv10005492m.g, Thhalv10005690m.g, Thhalv10006041m.g, Thhalv10006091m.g, Thhalv10006375m.g, Thhalv10006701m.g, Thhalv10006785m.g,
Thhalv10006901m.g, Thhalv10006911m.g, Thhalv10006999m.g, Thhalv10007187m.g, Thhalv10007258m.g, Thhalv10007377m.g, Thhalv10007690m.g, Thhalv10007704m.g, Thhalv10007908m.g, Thhalv10007930m.g, Thhalv10008193m.g, Thhalv10008258m.g, Thhalv10008477m.g, Thhalv10008909m.g, Thhalv10008972m.g, Thhalv10009087m.g, Thhalv10009363m.g, Thhalv10009366m.g, Thhalv10009399m.g, Thhalv10009739m.g, Thhalv10009882m.g, Thhalv10009903m.g, Thhalv10009983m.g, Thhalv10010044m.g, Thhalv10010246m.g,
Thhalv10010309m.g, Thhalv10010422m.g, Thhalv10010769m.g, Thhalv10010829m.g, Thhalv10010900m.g, Thhalv10010963m.g, Thhalv10011067m.g, Thhalv10011233m.g, Thhalv10011437m.g, Thhalv10011495m.g, Thhalv10011587m.g, Thhalv10011620m.g, Thhalv10011894m.g, Thhalv10011898m.g, Thhalv10012234m.g, Thhalv10012235m.g, Thhalv10012272m.g, Thhalv10012291m.g, Thhalv10012313m.g, Thhalv10012323m.g, Thhalv10012386m.g, Thhalv10012443m.g, Thhalv10012473m.g, Thhalv10012542m.g, Thhalv10012684m.g,
Thhalv10012888m.g, Thhalv10012895m.g, Thhalv10013123m.g, Thhalv10013157m.g, Thhalv10013297m.g, Thhalv10013302m.g, Thhalv10013341m.g, Thhalv10013474m.g, Thhalv10013755m.g, Thhalv10013826m.g, Thhalv10013904m.g, Thhalv10013941m.g, Thhalv10013996m.g, Thhalv10014042m.g, Thhalv10014185m.g, Thhalv10014188m.g, Thhalv10014192m.g, Thhalv10014282m.g, Thhalv10014316m.g, Thhalv10014535m.g, Thhalv10014713m.g, Thhalv10014811m.g, Thhalv10014978m.g, Thhalv10015109m.g, Thhalv10015197m.g,
Thhalv10015298m.g, Thhalv10015496m.g, Thhalv10015652m.g, Thhalv10015753m.g, Thhalv10015968m.g, Thhalv10016050m.g, Thhalv10016052m.g, Thhalv10016115m.g, Thhalv10016133m.g, Thhalv10016163m.g, Thhalv10016173m.g, Thhalv10016229m.g, Thhalv10016449m.g, Thhalv10016712m.g, Thhalv10017149m.g, Thhalv10017287m.g, Thhalv10017502m.g, Thhalv10017660m.g, Thhalv10017663m.g, Thhalv10017696m.g, Thhalv10017743m.g, Thhalv10017856m.g, Thhalv10017885m.g, Thhalv10017936m.g, Thhalv10018027m.g,
Thhalv10018028m.g, Thhalv10018128m.g, Thhalv10018133m.g, Thhalv10018138m.g, Thhalv10018191m.g, Thhalv10018327m.g, Thhalv10018381m.g, Thhalv10018567m.g, Thhalv10018680m.g, Thhalv10019129m.g, Thhalv10019187m.g, Thhalv10019425m.g, Thhalv10019541m.g, Thhalv10019674m.g, Thhalv10019730m.g, Thhalv10019811m.g, Thhalv10020006m.g, Thhalv10020350m.g, Thhalv10020418m.g, Thhalv10020665m.g, Thhalv10020920m.g, Thhalv10021015m.g, Thhalv10021130m.g, Thhalv10021276m.g, Thhalv10021298m.g,
Thhalv10021337m.g, Thhalv10021480m.g, Thhalv10021496m.g, Thhalv10021756m.g, Thhalv10021768m.g, Thhalv10021874m.g, Thhalv10022087m.g, Thhalv10022131m.g, Thhalv10022464m.g, Thhalv10022666m.g, Thhalv10022677m.g, Thhalv10022681m.g, Thhalv10022797m.g, Thhalv10022880m.g, Thhalv10022883m.g, Thhalv10022890m.g, Thhalv10022899m.g, Thhalv10023021m.g, Thhalv10023043m.g, Thhalv10023117m.g, Thhalv10023258m.g, Thhalv10023301m.g, Thhalv10023407m.g, Thhalv10023578m.g, Thhalv10023747m.g,
Thhalv10023876m.g, Thhalv10023927m.g, Thhalv10024003m.g, Thhalv10024021m.g, Thhalv10024152m.g, Thhalv10024437m.g, Thhalv10024533m.g, Thhalv10024691m.g, Thhalv10025197m.g, Thhalv10025252m.g, Thhalv10025257m.g, Thhalv10025385m.g, Thhalv10025467m.g, Thhalv10025518m.g, Thhalv10025602m.g, Thhalv10025616m.g, Thhalv10025701m.g, Thhalv10025874m.g, Thhalv10025893m.g, Thhalv10026142m.g, Thhalv10026210m.g, Thhalv10026545m.g, Thhalv10026750m.g, Thhalv10026767m.g, Thhalv10026783m.g,
Thhalv10026797m.g, Thhalv10026889m.g, Thhalv10026930m.g, Thhalv10027092m.g, Thhalv10027250m.g, Thhalv10027269m.g, Thhalv10027286m.g, Thhalv10027302m.g, Thhalv10027325m.g, Thhalv10027546m.g, Thhalv10027597m.g, Thhalv10027631m.g, Thhalv10027745m.g, Thhalv10027872m.g, Thhalv10027983m.g, Thhalv10028000m.g, Thhalv10028014m.g, Thhalv10028079m.g, Thhalv10028145m.g, Thhalv10028275m.g, Thhalv10028363m.g, Thhalv10028371m.g, Thhalv10028507m.g, Thhalv10028627m.g, Thhalv10028656m.g,
Thhalv10028827m.g, Thhalv10028838m.g, Thhalv10028961m.g, Thhalv10028998m.g, Thhalv10029246m.g, Thhalv10029387m.g
